Aminoacyl-tRNA synthetases in Bulleidia zg-1006

Genome GCF_016812035.1 (Erysipelotrichia); 22 of 26 orthologous groups present.

- AlaS, Alanyl-tRNA synthetase (COG0013; EC 6.1.1.7): JOS54_RS01550 (WP_203245324.1, 369 aa), JOS54_RS03290 (WP_203245646.1, 875 aa)
  tRNA(Ala) + L-alanine + ATP = L-alanyl-tRNA(Ala) + AMP + diphosphate
- AsnS, Aspartyl/asparaginyl-tRNA synthetase (COG0017; EC 6.1.1.22): JOS54_RS00430 (WP_238928356.1, 462 aa)
  tRNA(Asn) + L-asparagine + ATP = L-asparaginyl-tRNA(Asn) + AMP + diphosphate + H(+)
- ArgS, Arginyl-tRNA synthetase (COG0018; EC 6.1.1.19): JOS54_RS01830 (WP_203245373.1, 552 aa)
  tRNA(Arg) + L-arginine + ATP = L-arginyl-tRNA(Arg) + AMP + diphosphate
- AspS, Aspartyl-tRNA synthetase (COG0173; EC 6.1.1.12): JOS54_RS04595 (WP_203244462.1, 584 aa)
  tRNA(Asp) + L-aspartate + ATP = L-aspartyl-tRNA(Asp) + AMP + diphosphate
- CysS, Cysteinyl-tRNA synthetase (COG0215; EC 6.1.1.16): JOS54_RS00275 (WP_203245083.1, 443 aa)
  tRNA(Cys) + L-cysteine + ATP = L-cysteinyl-tRNA(Cys) + AMP + diphosphate
- GatA, Asp-tRNAAsn/Glu-tRNAGln amidotransferase A subunit or related amidase (COG0154; EC 6.3.5.7): JOS54_RS06285 (WP_203244751.1, 463 aa)
  L-glutamyl-tRNA(Gln) + L-glutamine + ATP + H2O = L-glutaminyl-tRNA(Gln) + L-glutamate + ADP + phosphate + H(+)
- GatB, Asp-tRNAAsn/Glu-tRNAGln amidotransferase B subunit (COG0064): JOS54_RS06280 (WP_203244750.1, 476 aa)
- GatC, Asp-tRNAAsn/Glu-tRNAGln amidotransferase C subunit (COG0721): JOS54_RS06290 (WP_203244752.1, 98 aa)
- GRS1, Glycyl-tRNA synthetase (COG0423; EC 6.1.1.14): JOS54_RS03970 (WP_203244343.1, 460 aa)
  tRNA(Gly) + glycine + ATP = glycyl-tRNA(Gly) + AMP + diphosphate
- HisS, Histidyl-tRNA synthetase (COG0124; EC 6.1.1.21): JOS54_RS04600 (WP_203244463.1, 423 aa)
  tRNA(His) + L-histidine + ATP = L-histidyl-tRNA(His) + AMP + diphosphate + H(+)
- IleS, Isoleucyl-tRNA synthetase (COG0060; EC 6.1.1.5): JOS54_RS05520 (WP_203244624.1, 908 aa)
  tRNA(Ile) + L-isoleucine + ATP = L-isoleucyl-tRNA(Ile) + AMP + diphosphate
- LeuS, Leucyl-tRNA synthetase (COG0495; EC 6.1.1.4): JOS54_RS03735 (WP_203245730.1, 797 aa)
  tRNA(Leu) + L-leucine + ATP = L-leucyl-tRNA(Leu) + AMP + diphosphate
- LysU, Lysyl-tRNA synthetase (class II) (COG1190; EC 6.1.1.6): JOS54_RS05030 (WP_203244533.1, 645 aa)
  tRNA(Lys) + L-lysine + ATP = L-lysyl-tRNA(Lys) + AMP + diphosphate
- MetG, Methionyl-tRNA synthetase (COG0143; EC 6.1.1.10): JOS54_RS00200 (WP_203245068.1, 647 aa)
  tRNA(Met) + L-methionine + ATP = L-methionyl-tRNA(Met) + AMP + diphosphate
- PheS, Phenylalanyl-tRNA synthetase alpha subunit (COG0016; EC 6.1.1.20): JOS54_RS04880 (WP_203244506.1, 345 aa)
  tRNA(Phe) + L-phenylalanine + ATP = L-phenylalanyl-tRNA(Phe) + AMP + diphosphate + H(+)
- PheT, Phenylalanyl-tRNA synthetase beta subunit (COG0072; EC 6.1.1.20): JOS54_RS04875 (WP_203244505.1, 794 aa)
  tRNA(Phe) + L-phenylalanine + ATP = L-phenylalanyl-tRNA(Phe) + AMP + diphosphate + H(+)
- ProS, Prolyl-tRNA synthetase (COG0442; EC 6.1.1.15): JOS54_RS03545 (WP_203245695.1, 559 aa)
  tRNA(Pro) + L-proline + ATP = L-prolyl-tRNA(Pro) + AMP + diphosphate
- SerS, Seryl-tRNA synthetase (COG0172; EC 6.1.1.11): JOS54_RS00040 (WP_203245038.1, 428 aa)
  (1) tRNA(Ser) + L-serine + ATP = L-seryl-tRNA(Ser) + AMP + diphosphate + H(+). (2) tRNA(Sec) + L-serine + ATP = L-seryl-tRNA(Sec) + AMP + diphosphate + H(+)
- TrpS, Tryptophanyl-tRNA synthetase (COG0180; EC 6.1.1.2): JOS54_RS03270 (WP_203245642.1, 332 aa)
  tRNA(Trp) + L-tryptophan + ATP = L-tryptophyl-tRNA(Trp) + AMP + diphosphate + H(+)
- TyrS, Tyrosyl-tRNA synthetase (COG0162; EC 6.1.1.1): JOS54_RS03100 (WP_203245611.1, 416 aa)
  tRNA(Tyr) + L-tyrosine + ATP = L-tyrosyl-tRNA(Tyr) + AMP + diphosphate + H(+)
- ThrS, Threonyl-tRNA synthetase (COG0441; EC 6.1.1.3): JOS54_RS03555 (WP_203245697.1, 585 aa)
  tRNA(Thr) + L-threonine + ATP = L-threonyl-tRNA(Thr) + AMP + diphosphate + H(+)
- ValS, Valyl-tRNA synthetase (COG0525; EC 6.1.1.9): JOS54_RS03010 (WP_203245596.1, 871 aa)
  tRNA(Val) + L-valine + ATP = L-valyl-tRNA(Val) + AMP + diphosphate
Not found in this genome: GlyS (COG0751), GlyQ (COG0752), LysS (COG1384), SepRS (COG2024)
